One subsystem of AGORA2 Serratia liquefaciens FDAARGOS 125, a genome-scale metabolic model of Serratia liquefaciens FDAARGOS 125, version 2.01: 19 reactions and 17 genes.

1. 2,5-dioxopentanoate:NADP+ 5-oxidoreductase, EC 1.2.1.3, 1.2.1.26
   2,5-Dioxopentanoate + Water + Nicotinamide adenine dinucleotide phosphate <=> 2-Oxoglutarate + 2 proton + Nicotinamide adenine dinucleotide phosphate - reduced  (cytosol)
   Genes: Serratia_liquefaciens_FDAARGOS_125__.RAST.CDS.683
   MetaNetX MNXR5727

2. arabinose-5-phosphate isomerase, EC 5.3.1.13
   D-ribulose 5-phosphate(2-) <=> D-Arabinose 5-phosphate  (cytosol)
   Genes: Serratia_liquefaciens_FDAARGOS_125__.RAST.CDS.3026
   MetaNetX MNXR300

3. altronate hydrolase, EC 4.2.1.7
   D-Altronate => 2-Dehydro-3-deoxy-D-gluconate + Water  (cytosol)
   Genes: Serratia_liquefaciens_FDAARGOS_125__.RAST.CDS.3073
   MetaNetX MNXR686

4. 2-dehydro-3-deoxygluconokinase, EC 2.7.1.178, 2.7.1.45
   2-Dehydro-3-deoxy-D-gluconate + ATP => 2-Dehydro-3-deoxy-D-gluconate 6-phosphate + ADP + proton  (cytosol)
   Genes: Serratia_liquefaciens_FDAARGOS_125__.RAST.CDS.2669

5. L-arabinose isomerase, EC 5.3.1.4
   L-arabinose <=> L-Ribulose  (cytosol)
   Genes: Serratia_liquefaciens_FDAARGOS_125__.RAST.CDS.200
   MetaNetX MNXR5440

6. glucuronate isomerase (D-glucuronate), EC 5.3.1.12
   D-glucuronate <=> D-Fructuronate  (cytosol)
   Genes: Serratia_liquefaciens_FDAARGOS_125__.RAST.CDS.3072
   MetaNetX MNXR2849

7. Mannonate oxidoreductase, EC 1.1.1.57
   D-Mannonate + Nicotinamide adenine dinucleotide <=> D-Fructuronate + proton + Nicotinamide adenine dinucleotide - reduced  (cytosol)
   Genes: Serratia_liquefaciens_FDAARGOS_125__.RAST.CDS.3831 or Serratia_liquefaciens_FDAARGOS_125__.RAST.CDS.4179
   MetaNetX MNXR3421

8. glucuronate isomerase (D-galacturonate), EC 5.3.1.12
   D-Galacturonate <=> D-Tagaturonate  (cytosol)
   Genes: Serratia_liquefaciens_FDAARGOS_125__.RAST.CDS.3072
   MetaNetX MNXR84894

9. tagaturonate reductase, EC 1.1.1.58
   D-Altronate + Nicotinamide adenine dinucleotide <=> proton + Nicotinamide adenine dinucleotide - reduced + D-Tagaturonate  (cytosol)
   MetaNetX MNXR4977

10. 3-keto-L-gulonate 6-phosphate decarboxylase, EC 4.1.1.85
   3-keto-L-gulonate-6-phosphate + proton => Carbon dioxide + L-Xylulose 5-phosphate  (cytosol)
   Genes: Serratia_liquefaciens_FDAARGOS_125__.RAST.CDS.2763
   MetaNetX MNXR3177

11. L-ribulose-5-phosphate 3-epimerase, EC 5.1.3.22, 5.-.-.-
   L-Ribulose 5-phosphate <=> L-Xylulose 5-phosphate  (cytosol)
   Genes: Serratia_liquefaciens_FDAARGOS_125__.RAST.CDS.2764
   MetaNetX MNXR5347

12. Lyxose isomerase, EC 5.3.1.15
   L-Lyxose => L-xylulose  (cytosol)

13. Rhamnulokinase, EC 2.7.1.5
   ATP + L-xylulose <=> ADP + proton + L-Xylulose 1-phosphate  (cytosol)
   MetaNetX MNXR73818

14. Rhamnulose-1-phosphate aldolase (xylulose-1-phosphate), EC 4.1.2.19
   L-Xylulose 1-phosphate => Dihydroxyacetone phosphate + glycolaldehyde  (cytosol)
   MetaNetX MNXR55400

15. D-mannonate hydrolyase, EC 4.2.1.8
   D-Mannonate => 2-Dehydro-3-deoxy-D-gluconate + Water  (cytosol)
   Genes: Serratia_liquefaciens_FDAARGOS_125__.RAST.CDS.3132 or Serratia_liquefaciens_FDAARGOS_125__.RAST.CDS.4180
   MetaNetX MNXR3617

16. L-ribulose-phosphate 4-epimerase, EC 5.1.3.4
   L-Ribulose 5-phosphate <=> D-xylulose 5-phosphate(2-)  (cytosol)
   Genes: Serratia_liquefaciens_FDAARGOS_125__.RAST.CDS.3375 or Serratia_liquefaciens_FDAARGOS_125__.RAST.CDS.4833 or Serratia_liquefaciens_FDAARGOS_125__.RAST.CDS.2765
   MetaNetX MNXR4588

17. xylose isomerase, EC 5.3.1.5
   aldehydo-D-xylose <=> D-xylulose  (cytosol)
   Genes: Serratia_liquefaciens_FDAARGOS_125__.RAST.CDS.2421
   MetaNetX MNXR93714

18. 3-Dehydro-L-gulonate:NAD+ 2-oxidoreductase, EC 1.1.1.130
   3-dehydro-L-gulonate + Nicotinamide adenine dinucleotide phosphate <=> (4R,5S)-4,5,6-trihydroxy-2,3-dioxohexanoate + proton + Nicotinamide adenine dinucleotide phosphate - reduced  (cytosol)
   Genes: Serratia_liquefaciens_FDAARGOS_125__.RAST.CDS.3381
   MetaNetX MNXR5409

19. 2,3 dioxo-L-gulonate reductase, EC 1.1.1.-
   (4R,5S)-4,5,6-trihydroxy-2,3-dioxohexanoate + proton + Nicotinamide adenine dinucleotide - reduced => 3-dehydro-L-gulonate + Nicotinamide adenine dinucleotide  (cytosol)
   Genes: Serratia_liquefaciens_FDAARGOS_125__.RAST.CDS.3381
   MetaNetX MNXR1722

Subsystem: Pentose and glucuronate interconversions